Pathway: Glycolysis / Gluconeogenesis - Luteibacter sp. E-22
KEGG pathway luz00010
Organism: Luteibacter sp. E-22 (Prokaryotes > Bacteria > other Gammaproteobacteria > Luteibacter)
Projected from a reference pathway through KEGG orthologs, so not all of it need apply to this organism.
Only part of this genome's gene assignments is listed here.
Class: Metabolism > Carbohydrate metabolism

## Reactions
3-Phospho-D-glycerate <=> 2-Phospho-D-glycerate. 2-Phospho-D-glycerate <=> 3-Phospho-D-glycerate (R01518, EC 5.4.2.11). Catalysed by 2,3-bisphosphoglycerate-dependent phosphoglycerate mutase: gpmA (ACN9M2_01180).
Phosphoenolpyruvate => Pyruvate. ATP + Pyruvate <=> ADP + Phosphoenolpyruvate (R00200, EC 2.7.1.40). Catalysed by pyruvate kinase: pyk (ACN9M2_03760).
Acetate => Acetyl-CoA. ATP + Acetate + CoA <=> AMP + Diphosphate + Acetyl-CoA (R00235, EC 6.2.1.1). Catalysed by acetyl-CoA synthetase: acs (ACN9M2_00070).
D-Glucose 1-phosphate <=> alpha-D-Glucose 6-phosphate (R00959, EC 5.4.2.2). Catalysed by phosphoglucomutase: pgm (ACN9M2_10310).
